L-histidine biosynthesis in Moritella yayanosii

Class: Amino-acid biosynthesis. Proteins placed by automatic annotation (unreviewed entries).

Sub-pathway: L-histidine from 5-phospho-alpha-D-ribose 1-diphosphate
Step 1 of 9: ATP phosphoribosyltransferase (EC 2.4.2.17). Genes: hisG (MORIYA_0842, A0A330LKD2)
  1-(5-phospho-beta-D-ribosyl)-ATP + diphosphate = 5-phospho-alpha-D-ribose 1-diphosphate + ATP [RHEA:18473]
Step 3 of 9: phosphoribosyl-AMP cyclohydrolase (EC 3.5.4.19); phosphoribosyl-ATP diphosphatase (EC 3.6.1.31). Genes: hisI (MORIYA_0848, A0A330LM78)
  1-(5-phospho-beta-D-ribosyl)-5'-AMP + H2O = 1-(5-phospho-beta-D-ribosyl)-5-[(5-phospho-beta-D-ribosylamino)methylideneamino]imidazole-4-carboxamide [RHEA:20049]
  1-(5-phospho-beta-D-ribosyl)-ATP + H2O = 1-(5-phospho-beta-D-ribosyl)-5'-AMP + diphosphate + H(+) [RHEA:22828]
Step 5 of 9: imidazole glycerol-phosphate synthase (EC 4.3.2.10). Genes: hisF (MORIYA_0847, A0A330LT88)
  5-[(5-phospho-1-deoxy-D-ribulos-1-ylimino)methylamino]-1-(5-phospho-beta-D-ribosyl)imidazole-4-carboxamide + L-glutamine = D-erythro-1-(imidazol-4-yl)glycerol 3-phosphate + 5-amino-1-(5-phospho-beta-D-ribosyl)imidazole-4-carboxamide + L-glutamate + H(+) [RHEA:24793]
Step 5 of 9: imidazole glycerol-phosphate synthase (EC 4.3.2.10); glutaminase (EC 3.5.1.2). Genes: hisH (MORIYA_0846, A0A330LJU4)
  5-[(5-phospho-1-deoxy-D-ribulos-1-ylimino)methylamino]-1-(5-phospho-beta-D-ribosyl)imidazole-4-carboxamide + L-glutamine = D-erythro-1-(imidazol-4-yl)glycerol 3-phosphate + 5-amino-1-(5-phospho-beta-D-ribosyl)imidazole-4-carboxamide + L-glutamate + H(+) [RHEA:24793]
  L-glutamine + H2O = L-glutamate + NH4(+) [RHEA:15889]
Step 6 of 9: imidazoleglycerol-phosphate dehydratase (EC 4.2.1.19); histidinol-phosphatase (EC 3.1.3.15). Genes: hisB (MORIYA_0845, A0A330LKT6)
  D-erythro-1-(imidazol-4-yl)glycerol 3-phosphate = 3-(imidazol-4-yl)-2-oxopropyl phosphate + H2O [RHEA:11040]
  L-histidinol phosphate + H2O = L-histidinol + phosphate [RHEA:14465]
Step 7 of 9: histidinol-phosphate transaminase (EC 2.6.1.9). Genes: hisC (MORIYA_0382, A0A330LJ24), hisC (MORIYA_0844, A0A330LLN8)
  L-histidinol phosphate + 2-oxoglutarate = 3-(imidazol-4-yl)-2-oxopropyl phosphate + L-glutamate [RHEA:23744]
Step 9 of 9: histidinol dehydrogenase (EC 1.1.1.23). Genes: hisD (MORIYA_0843, A0A330LMX0)
  L-histidinol + 2 NAD(+) + H2O = L-histidine + 2 NADH + 3 H(+) [RHEA:20641]
